# Carbohydrate metabolism > sucrose metabolism > biosynthesis > cytosolic UDP-glucose pyrophosphorylase

Organism: Vaccinium macrocarpon
Source: MapMan bin assignment (PLAZA 5.0)

Genes assigned to this bin (6):
- vmacro13603
- vmacro13604
- vmacro15942
- vmacro18513
- vmacro20474
- vmacro20476

Identifier: 3.1.2.6
Parent bin: Carbohydrate metabolism > sucrose metabolism > biosynthesis
